A KEGG organism pathway
Organism: Phalacrocorax aristotelis (European shag) (Eukaryotes > Animals > Birds > other Neoaves)
Derived from the reference map by orthology, which does not show that the pathway is active here.
Only part of this genome's gene assignments is listed here.

Genes
* 142052799: C-C chemokine receptor type 2-like [K04180]
* CXCR4 (142057223): C-X-C chemokine receptor type 4 [K04189]
* CD4 (142064036): T-cell surface glycoprotein CD4 [K06454]
* 142048891: C-type lectin domain family 4 member L/M [K06563]

The pathway described above: Virion - Human immunodeficiency virus - Phalacrocorax aristotelis (European shag)
KEGG pathway parx03260
Class: Genetic Information Processing > Information processing in viruses
